MapMan bin: Vesicle trafficking > endocytic trafficking > ubiquitylated cargo adaptation > ubiquitin adaptor protein (TOL)
Species: Amborella trichopoda
Database: MapMan bin assignment (PLAZA 5.0)
Identifier: 22.4.3.1
Parent bin: Vesicle trafficking > endocytic trafficking > ubiquitylated cargo adaptation

Genes assigned to this bin (7):
ATR0315G082, ATR0776G024, ATR0829G007, ATR1136G162, ATR0736G220, ATR0681G126, ATR0012G012
